MapMan bin: Cellular respiration > oxidative phosphorylation > NADH dehydrogenase complex > module P (proton translocation) > component ND3/NQO7
Species: Musa acuminata
Database: MapMan bin assignment (PLAZA 5.0)
Identifier: 2.4.1.3.3
Parent bin: Cellular respiration > oxidative phosphorylation > NADH dehydrogenase complex > module P (proton translocation)

Genes assigned to this bin (1):
- mito5_g00030
